One subsystem of 74940 (GEMsforTrophicLevels), a genome-scale metabolic model of Oncorhynchus tshawytscha: 524 reactions and 146 genes (part 2 of 4).

reaction | equation | compartment | EC | gene rule | PMID
Isomerization (C12:3), Mitochondrial | 3,6,9-Dodecatrienoyl Coenzyme A → 2,6,9-Dodecatrienoyl Coenzyme A | mitochondria | - | ENSOTSG00005018126 or ENSOTSG00005019144 or ENSOTSG00005021033 or ENSOTSG00005021121 | -
Fatty Acid Beta Oxidation (C12:3->C10:2), Mitochondrial | CoA + H2O + NAD+ + 2,6,9-Dodecatrienoyl Coenzyme A → acetyl-CoA + H+ + NADH + 4,7-Decadienoyl Coenzyme A | mitochondria | - | (ENSOTSG00005019584 or ENSOTSG00005024468) and (acaa2 or LOC112248600) and echs1 | 20195903, 20490924
Fatty Acid Beta Oxidation (C10:2->C10:3), Mitochondrial | FAD + 4,7-Decadienoyl Coenzyme A → FADH2 + 2,4,7-Decatrienoyl Coenzyme A | mitochondria | - | ENSOTSG00005004127 or ENSOTSG00005039816 | 15337167
Fatty Acid Beta Oxidation (C10:3->C10:2), Mitochondrial | H+ + NADPH + 2,4,7-Decatrienoyl Coenzyme A → NADP+ + 3,7-Decadienoyl Coenzyme A | mitochondria | - | LOC112222869 or ENSOTSG00005022544 | 7818482
Isomerization (C10:2), Mitochondrial | 3,7-Decadienoyl Coenzyme A → 2,7-Decadienoyl Coenzyme A | mitochondria | - | ENSOTSG00005018126 or ENSOTSG00005019144 or ENSOTSG00005021033 or ENSOTSG00005021121 | -
Fatty Acid Beta Oxidation (C10:2->C8:1), Mitochondrial | CoA + H2O + NAD+ + 2,7-Decadienoyl Coenzyme A → acetyl-CoA + H+ + NADH + 5-Octenoyl Coenzyme A | mitochondria | - | (ENSOTSG00005019584 or ENSOTSG00005024468) and (acaa2 or LOC112248600) and echs1 | 20195903, 20490924
Fatty Acid Beta Oxidation (C8:1->C6:1), Mitochondrial | CoA + FAD + H2O + NAD+ + 5-Octenoyl Coenzyme A → acetyl-CoA + FADH2 + H+ + NADH + 3-Hexenoyl Coenzyme A | mitochondria | - | (ENSOTSG00005004127 or ENSOTSG00005039816) and (ENSOTSG00005019584 or ENSOTSG00005024468) and (acaa2 or LOC112248600) and echs1 | 20195903, 20490924
Isomerization (C6:1), Mitochondrial | 3-Hexenoyl Coenzyme A → (2E)-hexenoyl-CoA | mitochondria | - | ENSOTSG00005018126 or ENSOTSG00005019144 or ENSOTSG00005021033 or ENSOTSG00005021121 | -
Hydrolysis of 7, 10, 13-Hexadecatrienoylcoa to 7, 10, 13-Hexadecatrienoic Acid | H2O + 7,10,13-Hexadecatrienoyl Coenzyme A → CoA + H+ + (Z,Z,Z)-7,10,13-Hexadecatrienoic Acid | mitochondria | 3.1.2.2 | ENSOTSG00005009862 or acot13 or acot8 or acot7 or ENSOTSG00005027398 or LOC112236707 or ENSOTSG00005039248 or LOC112247000 | 11755680
Beta Oxidation Fatty Acid | 5 CoA + 4 FAD + 5 H2O + 5 NAD+ + oleoyl-CoA → 5 acetyl-CoA + 4 FADH2 + 5 H+ + 5 NADH + octanoyl-CoA | mitochondria | 4.2.1.74 | ENSOTSG00005004127 or LOC112230855 or LOC112220230 or ENSOTSG00005039816 | -
Fatty-Acid- Coenzyme A Ligase | ATP + CoA + elaidate ⇌ (2E)-octadecenoyl-CoA + AMP + PPi | cytosol | 6.2.1.3 | ENSOTSG00005007564 or acsl1a or ENSOTSG00005037275 or ENSOTSG00005042805 | 15292367
Fatty-Acid- Coenzyme A Ligase | ATP + CoA + Phytanate ⇌ AMP + phytanoyl-CoA + PPi | cytosol | 6.2.1.3 | ENSOTSG00005018862 or ENSOTSG00005019040 or ENSOTSG00005019098 or ENSOTSG00005020114 or ENSOTSG00005020279 or ENSOTSG00005021189 or ENSOTSG00005022124 or ENSOTSG00005024466 | -
Fatty-Acid- Coenzyme A Ligase (Butanoate), Mitochondrial | ATP + CoA + butyrate → AMP + butyryl-CoA + PPi | mitochondria | 6.2.1.2 | ENSOTSG00005020065 or ENSOTSG00005021223 or ENSOTSG00005024505 or LOC112236688 or ENSOTSG00005042233 | 11470804, 3297476
Beta Oxidation of Long Chain Fatty Acid | CoA + H2O + NAD+ + 4,8-Dimethylnonanoyl Coenzyme A → acetyl-CoA + 3 H+ + NADH + 2,6-Dimethylheptanoyl Coenzyme A | mitochondria | 1.3.99.3 | ENSOTSG00005004127 or ENSOTSG00005039816 | 9819701
Beta Oxidation of Long Chain Fatty Acid (Odd Chain) | 7 CoA + 7 FAD + 7 H2O + heptadecanoyl-CoA + 7 NAD+ → 7 acetyl-CoA + 7 FADH2 + 7 H+ + 7 NADH + propanoyl-CoA | mitochondria | 1.3.99.3 | ENSOTSG00005004127 or ENSOTSG00005039816 | 2565344
Beta Oxidation of Fatty Acid | (6Z,9Z)-octadecadienoyl-CoA + 5 CoA + 3 FAD + 5 H2O + 5 NAD+ → 5 acetyl-CoA + 3 FADH2 + 5 H+ + 5 NADH + octanoyl-CoA | mitochondria | 4.2.1.74 | ENSOTSG00005004127 or LOC112230855 or LOC112220230 or ENSOTSG00005039816 | -
Beta Oxidation of Long Chain Fatty Acid | 5 CoA + gamma-linolenoyl-CoA + 5 H2O + 5 NAD+ + 2 O2 → 5 acetyl-CoA + 5 H+ + 2 H2O2 + 5 NADH + octanoyl-CoA | peroxisome | 4.2.1.74 | ((hsd17b4 or LOC112264155) and (ENSOTSG00005000194 or acox1 or ENSOTSG00005029579) and acaa1) or ((ENSOTSG00005000194 or acox1 or ENSOTSG00005029579) and acaa1 and ehhadh) | -
Acetyl Coenzyme A C-Acyltransferase | 3-oxo-all-cis-6,9,12,15,18-tetracosapentaenoyl-CoA + CoA + 2 H+ ⇌ acetyl-CoA + (7Z,10Z,13Z,16Z)-docosatetraenoyl-CoA | peroxisome | 2.3.1.16 | acaa1 | 11734209
Beta Oxidation of Long Chain Fatty Acid | CoA + H2O + NAD+ + O2 + (7Z,10Z,13Z,16Z)-docosatetraenoyl-CoA → acetyl-CoA + arachidonyl-CoA + H+ + H2O2 + NADH | peroxisome | 4.2.1.74 | ((hsd17b4 or LOC112264155) and (ENSOTSG00005000194 or acox1 or ENSOTSG00005029579) and acaa1) or ((ENSOTSG00005000194 or acox1 or ENSOTSG00005029579) and acaa1 and ehhadh) | -
Palmitoyl Coenzyme A:L-Carnitine O-Palmitoyltransferase | arachidonyl-CoA + L-carnitine → CoA + arachidonyl-carnitine | peroxisome | 2.3.1.21 | cpt1ab and cpt2 | 1735445, 1988962, 2355017, 6361812, 7892212
Peroxisomal Acyl Coenzyme A Thioesterase | H2O + (7Z,10Z,13Z,16Z)-docosatetraenoyl-CoA → CoA + H+ + adrenic acid | peroxisome | 4.1.1.65 | ENSOTSG00005009862 or ENSOTSG00005027398 or LOC112236707 or LOC112247000 | 10944470
Fatty Acid Beta Oxidation (C8->C6), Peroxisomal | CoA + H2O + NAD+ + O2 + octanoyl-CoA → acetyl-CoA + H+ + H2O2 + hexanoyl-CoA + NADH | peroxisome | - | (hsd17b4 or LOC112264155) and (ENSOTSG00005000194 or acox1 or ENSOTSG00005029579) and acaa1 and ehhadh | 11411544
Fatty Acid Beta Oxidation (C6->C4), Peroxisomal | CoA + H2O + hexanoyl-CoA + NAD+ + O2 → acetyl-CoA + butyryl-CoA + H+ + H2O2 + NADH | peroxisome | - | (hsd17b4 or LOC112264155) and (ENSOTSG00005000194 or acox1 or ENSOTSG00005029579) and acaa1 and ehhadh | 11356164
Acylcoa Hydrolase, Peroxisome | H2O + hexanoyl-CoA ⇌ CoA + H+ + Hexanoate (N-C6:0) | peroxisome | - | - | -
Beta Oxidation of Long Chain Fatty Acid | CoA + eicosanoyl-CoA + FAD + H2O + NAD+ → acetyl-CoA + FADH2 + H+ + NADH + stearoyl-CoA | mitochondria | 4.2.1.74 | ENSOTSG00005004127 or LOC112230855 or LOC112220230 or ENSOTSG00005039816 | -
Beta Oxidation of Long Chain Fatty Acid | CoA + FAD + H2O + NAD+ + stearoyl-CoA → acetyl-CoA + FADH2 + H+ + NADH + palmitoyl-CoA | mitochondria | 1.3.99.3 | ENSOTSG00005004127 or LOC112230855 or LOC112220230 or ENSOTSG00005039816 | 2565344, 3035565
Beta Oxidation of Long Chain Fatty Acid | 7 CoA + 7 FAD + 7 H2O + 7 NAD+ + palmitoyl-CoA → 8 acetyl-CoA + 7 FADH2 + 7 H+ + 7 NADH | mitochondria | 1.3.99.3 | ENSOTSG00005004127 or LOC112230855 or LOC112220230 or ENSOTSG00005039816 | 2565344, 3035565
Beta Oxidation of Long Chain Fatty Acid | 4 CoA + 4 FAD + 4 H2O + 4 NAD+ + palmitoyl-CoA → 4 acetyl-CoA + 4 FADH2 + 4 H+ + 4 NADH + octanoyl-CoA | mitochondria | 4.2.1.74 | ENSOTSG00005004127 or LOC112230855 or LOC112220230 or ENSOTSG00005039816 | -
Palmitoyl Coenzyme A:Oxygen 2-Oxidoreductase | palmitoyl-CoA + ubiquinone → (2E)-hexadecenoyl-CoA + ubiquinol | mitochondria | 1.3.99.3 | ENSOTSG00005000194 or acadl or ENSOTSG00005004127 or acadvl or acox1 or ENSOTSG00005029579 or acox3 or ENSOTSG00005039816 | 17603022, 1774065, 3597357, 6240978, 7876265
Fatty Acid Beta Oxidation (C16->C14), Mitochondrial | CoA + FAD + H2O + NAD+ + palmitoyl-CoA → acetyl-CoA + FADH2 + H+ + myristoyl-CoA + NADH | mitochondria | - | (LOC112256902 or hadhab) and acadvl and hadhb | 20195903, 20490924
Beta Oxidation of Long Chain Fatty Acid | 6 CoA + 6 FAD + 6 H2O + myristoyl-CoA + 6 NAD+ → 7 acetyl-CoA + 6 FADH2 + 6 H+ + 6 NADH | mitochondria | 1.3.99.3 | ENSOTSG00005004127 or LOC112230855 or LOC112220230 or ENSOTSG00005039816 | 2565344
Trans-Tetradec-2-Enoyl Coenzyme A Reductase | myristoyl-CoA + NADP+ ⇌ (2E)-tetradecenoyl-CoA + H+ + NADPH | mitochondria | 1.3.1.38 | ENSOTSG00005000113 or ENSOTSG00005006803 or ENSOTSG00005007605 or ENSOTSG00005020776 or ENSOTSG00005020930 or LOC112223102 or ENSOTSG00005033094 | 12654921
Acyl-CoA Oxidase | myristoyl-CoA + ubiquinone → (2E)-tetradecenoyl-CoA + ubiquinol | mitochondria | 1.3.3.6 | ENSOTSG00005000194 or acox1 or ENSOTSG00005029579 or acox3 | 17603022, 1774065, 3597357, 6240978, 7876265
Fatty Acid Beta Oxidation (C14->C12), Mitochondrial | CoA + FAD + H2O + myristoyl-CoA + NAD+ → acetyl-CoA + FADH2 + H+ + lauroyl-CoA + NADH | mitochondria | - | (LOC112256902 or hadhab) and acadvl and hadhb | 20195903, 20490924
Trans-Dodec-2-Enoyl Coenzyme A Reductase | lauroyl-CoA + NADP+ ⇌ (2E)-dodecenoyl-CoA + H+ + NADPH | mitochondria | 1.3.1.38 | ENSOTSG00005000113 or ENSOTSG00005006803 or ENSOTSG00005007605 or ENSOTSG00005020776 or ENSOTSG00005020930 or LOC112223102 or ENSOTSG00005033094 | 12654921
Acyl-CoA Oxidase | lauroyl-CoA + ubiquinone → (2E)-dodecenoyl-CoA + ubiquinol | mitochondria | 1.3.3.6 | ENSOTSG00005000194 or acox1 or ENSOTSG00005029579 or acox3 | 17603022, 1774065, 3597357, 6240978, 7876265
Fatty Acid Beta Oxidation (C12->C10), Mitochondrial | CoA + FAD + H2O + lauroyl-CoA + NAD+ → acetyl-CoA + decanoyl-CoA + FADH2 + H+ + NADH | mitochondria | - | (ENSOTSG00005004127 or ENSOTSG00005039816) and (ENSOTSG00005019584 or ENSOTSG00005024468) and (acaa2 or LOC112248600) and echs1 | 20195903, 20490924
Trans-Dec-2-Enoyl Coenzyme A Reductase | decanoyl-CoA + NADP+ ⇌ (2E)-decenoyl-CoA + H+ + NADPH | mitochondria | 1.3.1.38 | ENSOTSG00005000113 or ENSOTSG00005006803 or ENSOTSG00005007605 or ENSOTSG00005020776 or ENSOTSG00005020930 or LOC112223102 or ENSOTSG00005033094 | 12654921
Fatty Acid Beta Oxidation (C10:1->C8), Mitochondrial | (2E)-decenoyl-CoA + CoA + H2O + NAD+ → acetyl-CoA + H+ + NADH + octanoyl-CoA | mitochondria | - | (ENSOTSG00005019584 or ENSOTSG00005024468) and (acaa2 or LOC112248600) and echs1 | 20195903, 20490924
Acyl-CoA Oxidase | decanoyl-CoA + ubiquinone → (2E)-decenoyl-CoA + ubiquinol | mitochondria | 1.3.3.6 | ENSOTSG00005000194 or acox1 or ENSOTSG00005029579 or acox3 | 17603022, 1774065, 3597357, 6240978, 7876265
Fatty Acid Beta Oxidation (C10->Ohc10), Mitochondrial | decanoyl-CoA + FAD + H2O → (S)-hydroxydecanoyl-CoA + FADH2 | mitochondria | - | (ENSOTSG00005004127 or ENSOTSG00005039816) and echs1 | 1730577, 1912723, 7318031
Transport of (S)-3-Hydroxydecanoyl Coenzyme A from Mitochondria into the Cytosol | (S)-hydroxydecanoyl-CoA [mitochondria] ⇌ (S)-hydroxydecanoyl-CoA [cytosol] | several | - | LOC112225498 or LOC112240306 | 20511713, 11859412, 16908521, 8001684
Fatty Acid Beta Oxidation (C10->C8), Mitochondrial | CoA + decanoyl-CoA + FAD + H2O + NAD+ → acetyl-CoA + FADH2 + H+ + NADH + octanoyl-CoA | mitochondria | - | (ENSOTSG00005004127 or ENSOTSG00005039816) and (ENSOTSG00005019584 or ENSOTSG00005024468) and (acaa2 or LOC112248600) and echs1 | 20195903, 20490924
Fatty Acid Beta Oxidation (C12->Ohc12), Mitochondrial | FAD + H2O + lauroyl-CoA → (S)-3-hydroxydodecanoyl-CoA + FADH2 | mitochondria | - | (ENSOTSG00005004127 or ENSOTSG00005039816) and echs1 | 1730577
Transport of (S)-3-Hydroxydodecanoyl Coenzyme A from Mitochondria into the Cytosol | (S)-3-hydroxydodecanoyl-CoA [mitochondria] ⇌ (S)-3-hydroxydodecanoyl-CoA [cytosol] | several | - | LOC112225498 or LOC112240306 | 20511713, 11859412, 16908521, 8001684
Fatty Acid Beta Oxidation (C14->C14Oh), Mitochondrial | FAD + H2O + myristoyl-CoA → (S)-3-hydroxytetradecanoyl-CoA + FADH2 | mitochondria | - | (LOC112256902 or hadhab) and acadvl | 11427448
Transport of (S)-3-Hydroxytetradecanoyl Coenzyme A from Mitochondria into the Cytosol | (S)-3-hydroxytetradecanoyl-CoA [mitochondria] ⇌ (S)-3-hydroxytetradecanoyl-CoA [cytosol] | several | - | LOC112225498 or LOC112240306 | 20511713, 11859412, 16908521, 8001684
Fatty Acid Beta Oxidation (C16->C16Oh), Mitochondrial | FAD + H2O + palmitoyl-CoA → FADH2 + 3-Hydroxyhexadecanoyl Coenzyme A | mitochondria | - | (LOC112256902 or hadhab) and acadvl | 9510849
Transport of 3-Hydroxyhexadecanoylcoa from Mitochondria into the Cytosol | 3-Hydroxyhexadecanoyl Coenzyme A [mitochondria] ⇌ 3-Hydroxyhexadecanoyl Coenzyme A [cytosol] | several | - | LOC112225498 or LOC112240306 | 20511713, 11859412, 16908521, 8001684
Fatty Acid Beta Oxidation (C18->C18Oh), Mitochondrial | FAD + H2O + stearoyl-CoA → FADH2 + (S)-3-Hydroxyoctadecanoyl Coenzyme A | mitochondria | - | (LOC112256902 or hadhab) and acadvl | 11751554
Transport of (S)-3-Hydroxyoctadecanoyl Coenzyme A from Mitochondria into the Cytosol | (S)-3-Hydroxyoctadecanoyl Coenzyme A [mitochondria] ⇌ (S)-3-Hydroxyoctadecanoyl Coenzyme A [cytosol] | several | - | LOC112225498 or LOC112240306 | 20511713, 11859412, 16908521, 8001684
Beta Oxidation of Fatty Acid | CoA + dihomo-gamma-linolenoyl-CoA + FAD + H2O + NAD+ → acetyl-CoA + FADH2 + gamma-linolenoyl-CoA + H+ + NADH | mitochondria | 4.2.1.74 | ENSOTSG00005004127 or LOC112230855 or LOC112220230 or ENSOTSG00005039816 | -
Beta Oxidation of Fatty Acid | 5 CoA + gamma-linolenoyl-CoA + 5 H2O + 5 NAD+ + 2 O2 → 5 acetyl-CoA + 5 H+ + 2 H2O2 + 5 NADH + octanoyl-CoA | mitochondria | 4.2.1.74 | ENSOTSG00005004127 or LOC112230855 or LOC112220230 or ENSOTSG00005039816 | -
Fatty Acid Beta Oxidation (C18:3->C16:3), Mitochondrial | CoA + FAD + gamma-linolenoyl-CoA + H2O + NAD+ → acetyl-CoA + FADH2 + H+ + NADH + 4,7,10-Hexadecatrienoyl Coenzyme A | mitochondria | - | (LOC112256902 or hadhab) and acadvl and hadhb | 20195903, 20490924
Fatty Acid Beta Oxidation (C16:3->C16:4), Mitochondrial | FAD + 4,7,10-Hexadecatrienoyl Coenzyme A → FADH2 + 2,4,7,10-Hexadecatetraenoyl Coenzyme A | mitochondria | - | acadvl | -
Fatty Acid Beta Oxidation (C16:4->C16:3), Mitochondrial | H+ + NADPH + 2,4,7,10-Hexadecatetraenoyl Coenzyme A → NADP+ + 3,7,10-Hexadecatrienoyl Coenzyme A | mitochondria | - | LOC112222869 or ENSOTSG00005022544 | 7818482
Isomerization (C16:3), Mitochondrial | 3,7,10-Hexadecatrienoyl Coenzyme A → 2,7,10-Hexadecatrienoyl Coenzyme A | mitochondria | - | ENSOTSG00005018126 or ENSOTSG00005019144 or ENSOTSG00005021033 or ENSOTSG00005021121 | -
Fatty Acid Beta Oxidation (C16:3->C14:2), Mitochondrial | CoA + H2O + NAD+ + 2,7,10-Hexadecatrienoyl Coenzyme A → acetyl-CoA + H+ + NADH + 5,8-Tetradecadienoyl Coenzyme A | mitochondria | - | (LOC112256902 or hadhab) and hadhb | 20195903, 20490924
Fatty Acid Beta Oxidation (C14:2->C12:2), Mitochondrial | CoA + FAD + H2O + NAD+ + 5,8-Tetradecadienoyl Coenzyme A → acetyl-CoA + FADH2 + H+ + NADH + 3,6-Dodecadienoyl Coenzyme A | mitochondria | - | (LOC112256902 or hadhab) and acadvl and hadhb | 20195903, 20490924
Isomerization (C12:2), Mitochondrial | 3,6-Dodecadienoyl Coenzyme A → 2,6-Dodecadienoyl Coenzyme A | mitochondria | - | ENSOTSG00005018126 or ENSOTSG00005019144 or ENSOTSG00005021033 or ENSOTSG00005021121 | -
Fatty Acid Beta Oxidation (C12:2->C10:1), Mitochondrial | CoA + H2O + NAD+ + 2,6-Dodecadienoyl Coenzyme A → 4-cis-decenoyl-CoA + acetyl-CoA + H+ + NADH | mitochondria | - | (ENSOTSG00005019584 or ENSOTSG00005024468) and (acaa2 or LOC112248600) and echs1 | 20195903, 20490924
Acyl Coenzyme A Oxidase | 4-cis-decenoyl-CoA + O2 → 2-trans-4-cis-decadienoyl-CoA + H2O2 | mitochondria | 1.3.3.6 | ENSOTSG00005000194 or acox1 or ENSOTSG00005029579 | 11356164, 7775433
Reduction (C10:2->C10:1), Mitochondrial | 2-trans-4-cis-decadienoyl-CoA + H+ + NADPH → NADP+ + trans-3-decenoyl-CoA | mitochondria | - | LOC112222869 or ENSOTSG00005022544 | 7818482
Beta Oxidation Fatty Acid | (8Z,11Z,14Z,17Z)-eicosatetraenoyl-CoA + CoA + FAD + H2O + NAD+ → (6Z,9Z,12Z,15Z)-octadecatetraenoyl-CoA + acetyl-CoA + FADH2 + H+ + NADH | mitochondria | 4.2.1.74 | ENSOTSG00005004127 or LOC112230855 or LOC112220230 or ENSOTSG00005039816 | -
Beta Oxidation of Fatty Acid | (6Z,9Z,12Z,15Z)-octadecatetraenoyl-CoA + 5 CoA + FAD + 5 H2O + 5 NAD+ → 5 acetyl-CoA + FADH2 + 5 H+ + 5 NADH + octanoyl-CoA | mitochondria | 4.2.1.74 | ENSOTSG00005004127 or LOC112230855 or LOC112220230 or ENSOTSG00005039816 | -
Fatty Acid Beta Oxidation (C18:4->C16:4), Mitochondrial | (6Z,9Z,12Z,15Z)-octadecatetraenoyl-CoA + CoA + FAD + H2O + NAD+ → acetyl-CoA + FADH2 + H+ + NADH + 4,7,10,13-Hexadecatetraenoyl Coenzyme A | mitochondria | - | (LOC112256902 or hadhab) and acadvl and hadhb | 20195903, 20490924
Fatty Acid Beta Oxidation (C16:4->C16:5), Mitochondrial | FAD + 4,7,10,13-Hexadecatetraenoyl Coenzyme A → FADH2 + 2,4,7,10,13-Hexadecapentaenoyl Coenzyme A | mitochondria | - | acadvl | -
Fatty Acid Beta Oxidation (C16:5->C16:4), Mitochondrial | H+ + NADPH + 2,4,7,10,13-Hexadecapentaenoyl Coenzyme A → NADP+ + 3,7,10,13-Hexadecatetraenoyl Coenzyme A | mitochondria | - | LOC112222869 or ENSOTSG00005022544 | 7818482
Isomerization (C16:4), Mitochondrial | 3,7,10,13-Hexadecatetraenoyl Coenzyme A → 2,7,10,13-Hexadecatetraenoyl Coenzyme A | mitochondria | - | ENSOTSG00005018126 or ENSOTSG00005019144 or ENSOTSG00005021033 or ENSOTSG00005021121 | -
Fatty Acid Beta Oxidation (C16:4->C14:3), Mitochondrial | CoA + H2O + NAD+ + 2,7,10,13-Hexadecatetraenoyl Coenzyme A → acetyl-CoA + H+ + NADH + 5,8,11-Tetradecatrienoyl Coenzyme A | mitochondria | - | (LOC112256902 or hadhab) and hadhb | 20195903, 20490924
Beta Oxidation of Long Chain Fatty Acid | (7Z,10Z,13Z,16Z)-docosatetraenoyl-CoA + CoA + FAD + H2O + NAD+ → acetyl-CoA + arachidonyl-CoA + FADH2 + H+ + NADH | mitochondria | 4.2.1.74 | ENSOTSG00005004127 or LOC112230855 or LOC112220230 or ENSOTSG00005039816 | -
Beta Oxidation of Long Chain Fatty Acid | arachidonyl-CoA + 9 CoA + 5 FAD + 9 H2O + 9 NAD+ → 10 acetyl-CoA + 5 FADH2 + 9 H+ + 9 NADH | mitochondria | 1.3.99.3 | ENSOTSG00005004127 or LOC112230855 or LOC112220230 or ENSOTSG00005039816 | 2565344, 3035565
Acyl Coenzyme A Oxidase | arachidonyl-CoA + O2 → 2-trans-cis,cis,cis,cis-4,8,11,14-eicosapentaenoyl-CoA + H2O2 | mitochondria | 1.3.3.6 | ENSOTSG00005000194 or acox1 or ENSOTSG00005029579 | 10407780, 7775433
Beta Oxidation of Long Chain Fatty Acid | (4Z,7Z,10Z,13Z,16Z)-docosapentaenoyl-CoA + CoA + H2O + NAD+ + O2 → (5Z,8Z,11Z,14Z,17Z)-eicosapentaenoyl-CoA + acetyl-CoA + H+ + H2O2 + NADH | mitochondria | 4.2.1.74 | ENSOTSG00005004127 or LOC112230855 or LOC112220230 or ENSOTSG00005039816 | -
Beta Oxidation of Fatty Acid | (5Z,8Z,11Z,14Z,17Z)-eicosapentaenoyl-CoA + CoA + H2O + NAD+ → (6Z,9Z,12Z,15Z)-octadecatetraenoyl-CoA + acetyl-CoA + H+ + NADH | mitochondria | 4.2.1.74 | ENSOTSG00005004127 or LOC112230855 or LOC112220230 or ENSOTSG00005039816 | -
Beta Oxidation of Long Chain Fatty Acid | (4Z,7Z,10Z,13Z,16Z,19Z)-docosahexaenoyl-CoA + CoA + H2O + NAD+ → (5Z,8Z,11Z,14Z,17Z)-eicosapentaenoyl-CoA + acetyl-CoA + H+ + NADH | mitochondria | 4.2.1.74 | ENSOTSG00005004127 or LOC112230855 or LOC112220230 or ENSOTSG00005039816 | 2565344, 3035565
Beta Oxidation of Long Chain Fatty Acid | (15Z)-tetracosenoyl-CoA + 3 CoA + 3 H2O + 3 NAD+ + 3 O2 → 3 acetyl-CoA + 3 H+ + 3 H2O2 + 3 NADH + oleoyl-CoA | peroxisome | 4.2.1.74 | ((hsd17b4 or LOC112264155) and (ENSOTSG00005000194 or acox1 or ENSOTSG00005029579) and acaa1) or ((ENSOTSG00005000194 or acox1 or ENSOTSG00005029579) and acaa1 and ehhadh) | -
Beta Oxidation of Long Chain Fatty Acid | (9Z,12Z,15Z,18Z)-tetracosatetraenoyl-CoA + CoA + H2O + NAD+ + O2 → acetyl-CoA + H+ + H2O2 + NADH + (7Z,10Z,13Z,16Z)-docosatetraenoyl-CoA | peroxisome | 4.2.1.74 | ((hsd17b4 or LOC112264155) and (ENSOTSG00005000194 or acox1 or ENSOTSG00005029579) and acaa1) or ((ENSOTSG00005000194 or acox1 or ENSOTSG00005029579) and acaa1 and ehhadh) | -
Beta Oxidation of Long Chain Fatty Acid | (9Z,12Z,15Z,18Z,21Z)-tetracosapentaenoyl-CoA + CoA + H2O + NAD+ + O2 → acetyl-CoA + H+ + H2O2 + NADH + (7Z,10Z,13Z,16Z,19Z)-docosapentaenoyl-CoA | peroxisome | 4.2.1.74 | ((hsd17b4 or LOC112264155) and (ENSOTSG00005000194 or acox1 or ENSOTSG00005029579) and acaa1) or ((ENSOTSG00005000194 or acox1 or ENSOTSG00005029579) and acaa1 and ehhadh) | -
Beta Oxidation of Long Chain Fatty Acid | (6Z,9Z,12Z,15Z,18Z)-tetracosapentaenoyl-CoA + CoA + H2O + NAD+ + O2 → (4Z,7Z,10Z,13Z,16Z)-docosapentaenoyl-CoA + acetyl-CoA + H+ + H2O2 + NADH | peroxisome | 4.2.1.74 | ((hsd17b4 or LOC112264155) and (ENSOTSG00005000194 or acox1 or ENSOTSG00005029579) and acaa1) or ((ENSOTSG00005000194 or acox1 or ENSOTSG00005029579) and acaa1 and ehhadh) | -
Beta Oxidation of Long Chain Fatty Acid | (4Z,7Z,10Z,13Z,16Z)-docosapentaenoyl-CoA + CoA + H2O + NAD+ + O2 → acetyl-CoA + H+ + H2O2 + NADH + (5Z,8Z,11Z,14Z,17Z)-eicosapentaenoyl-CoA | peroxisome | 4.2.1.74 | ((hsd17b4 or LOC112264155) and (ENSOTSG00005000194 or acox1 or ENSOTSG00005029579) and acaa1) or ((ENSOTSG00005000194 or acox1 or ENSOTSG00005029579) and acaa1 and ehhadh) | -
Beta Oxidation of Long Chain Fatty Acid | CoA + H2O + NAD+ + (5Z,8Z,11Z,14Z,17Z)-eicosapentaenoyl-CoA → acetyl-CoA + H+ + NADH + (6Z,9Z,12Z,15Z)-octadecatetraenoyl-CoA | peroxisome | 4.2.1.74 | ((ENSOTSG00005000194 or acox1 or ENSOTSG00005029579) and acaa1 and ehhadh) or ((ENSOTSG00005000194 or acox1 or ENSOTSG00005029579) and (hsd17b4 or LOC112264155) and acaa1) | -
Beta Oxidation of Long Chain Fatty Acid | 5 CoA + 5 H2O + 5 NAD+ + O2 + (6Z,9Z,12Z,15Z)-octadecatetraenoyl-CoA → 5 acetyl-CoA + 5 H+ + H2O2 + 5 NADH + octanoyl-CoA | peroxisome | 4.2.1.74 | ((hsd17b4 or LOC112264155) and (ENSOTSG00005000194 or acox1 or ENSOTSG00005029579) and acaa1) or ((ENSOTSG00005000194 or acox1 or ENSOTSG00005029579) and acaa1 and ehhadh) | -
Fatty Acid Beta Oxidation (C18:4->C16:4), Peroxisomal | CoA + H2O + NAD+ + O2 + (6Z,9Z,12Z,15Z)-octadecatetraenoyl-CoA → acetyl-CoA + H+ + H2O2 + NADH + 4,7,10,13-Hexadecatetraenoyl Coenzyme A | peroxisome | - | (hsd17b4 or LOC112264155) and (ENSOTSG00005000194 or acox1 or ENSOTSG00005029579) and acaa1 and ehhadh | 20558530
Fatty Acid Beta Oxidation (C16:4->C16:5), Peroxisomal | O2 + 4,7,10,13-Hexadecatetraenoyl Coenzyme A → H2O2 + 2,4,7,10,13-Hexadecapentaenoyl Coenzyme A | peroxisome | - | ENSOTSG00005000194 or acox1 or ENSOTSG00005029579 | 18536048, 17458872
Fatty Acid Beta Oxidation (C16:5->C16:4), Peroxisomal | H+ + NADPH + 2,4,7,10,13-Hexadecapentaenoyl Coenzyme A → NADP+ + 3,7,10,13-Hexadecatetraenoyl Coenzyme A | peroxisome | - | decr2 | 11514237
Isomerization (C16:4), Peroxisomal | 3,7,10,13-Hexadecatetraenoyl Coenzyme A → 2,7,10,13-Hexadecatetraenoyl Coenzyme A | peroxisome | - | LOC112228024 or ehhadh or LOC112215615 | 2303409, 10419495
Fatty Acid Beta Oxidation (C16:4->C14:3), Peroxisomal | CoA + H2O + NAD+ + 2,7,10,13-Hexadecatetraenoyl Coenzyme A → acetyl-CoA + H+ + NADH + 5,8,11-Tetradecatrienoyl Coenzyme A | peroxisome | - | (hsd17b4 or LOC112264155) and acaa1 and ehhadh | 7876265, 20558530
Fatty Acid Beta Oxidation (C14:3->C12:3), Peroxisomal | CoA + H2O + NAD+ + O2 + 5,8,11-Tetradecatrienoyl Coenzyme A → acetyl-CoA + H+ + H2O2 + NADH + 3,6,9-Dodecatrienoyl Coenzyme A | peroxisome | - | (hsd17b4 or LOC112264155) and (ENSOTSG00005000194 or acox1 or ENSOTSG00005029579) and acaa1 and ehhadh | 20558530
Isomerization (C12:3), Peroxisomal | 3,6,9-Dodecatrienoyl Coenzyme A → 2,6,9-Dodecatrienoyl Coenzyme A | peroxisome | - | LOC112228024 or ehhadh or LOC112215615 | 2303409, 10419495
Fatty Acid Beta Oxidation (C12:3->C10:2), Peroxisomal | CoA + H2O + NAD+ + 2,6,9-Dodecatrienoyl Coenzyme A → acetyl-CoA + H+ + NADH + 4,7-Decadienoyl Coenzyme A | peroxisome | - | (hsd17b4 or LOC112264155) and acaa1 and ehhadh | 20558530, 20064629
Fatty Acid Beta Oxidation (C10:2->C10:3), Peroxisomal | O2 + 4,7-Decadienoyl Coenzyme A → H2O2 + 2,4,7-Decatrienoyl Coenzyme A | peroxisome | - | ENSOTSG00005000194 or acox1 or ENSOTSG00005029579 | 18536048, 17458872
Fatty Acid Beta Oxidation (C10:3->C10:2), Peroxisomal | H+ + NADPH + 2,4,7-Decatrienoyl Coenzyme A → NADP+ + 3,7-Decadienoyl Coenzyme A | peroxisome | - | decr2 | 11514237
Isomerization (C10:2), Peroxisomal | 3,7-Decadienoyl Coenzyme A → 2,7-Decadienoyl Coenzyme A | peroxisome | - | LOC112228024 or ehhadh or LOC112215615 | 2303409, 10419495
Fatty Acid Beta Oxidation (C10:2->C8:1), Peroxisomal | CoA + H2O + NAD+ + 2,7-Decadienoyl Coenzyme A → acetyl-CoA + H+ + NADH + 5-Octenoyl Coenzyme A | peroxisome | - | (hsd17b4 or LOC112264155) and acaa1 and ehhadh | 20558530
Fatty Acid Beta Oxidation (C8:1->C6:1), Peroxisomal | CoA + H2O + NAD+ + O2 + 5-Octenoyl Coenzyme A → acetyl-CoA + H+ + H2O2 + NADH + 3-Hexenoyl Coenzyme A | peroxisome | - | (hsd17b4 or LOC112264155) and (ENSOTSG00005000194 or acox1 or ENSOTSG00005029579) and acaa1 and ehhadh | 20558530
Isomerization (C6:1), Peroxisomal | 3-Hexenoyl Coenzyme A → (2E)-hexenoyl-CoA | peroxisome | - | LOC112228024 or ehhadh or LOC112215615 | 2303409, 10419495
Fatty Acid Beta Oxidation (C6:1->C4:0), Peroxisomal | (2E)-hexenoyl-CoA + CoA + H2O + NAD+ → acetyl-CoA + butyryl-CoA + H+ + NADH | peroxisome | - | (hsd17b4 or LOC112264155) and acaa1 and ehhadh | 20064629
Fatty Acid Beta Oxidation (C22:5->C22:6), Peroxisomal | (4Z,7Z,10Z,13Z,16Z)-docosapentaenoyl-CoA + O2 → H2O2 + 2,4,7,10,13,16-Docosahexenoyl Coenzyme A | peroxisome | - | ENSOTSG00005000194 or acox1 or ENSOTSG00005029579 | 18536048, 17458872
Fatty Acid Beta Oxidation (C22:6->C22:5), Peroxisomal | H+ + NADPH + 2,4,7,10,13,16-Docosahexenoyl Coenzyme A → NADP+ + 3,7,10,13,16-Docosapentenoyl Coenzyme A | peroxisome | - | decr2 | 11514237
Isomerization (C22:5), Peroxisomal | 3,7,10,13,16-Docosapentenoyl Coenzyme A → 2,7,10,13,16-Docosapentenoyl Coenzyme A | peroxisome | - | LOC112228024 or ehhadh or LOC112215615 | 2303409, 10419495
Fatty Acid Beta Oxidation (C22:5->C20:4), Peroxisomal | CoA + H2O + NAD+ + 2,7,10,13,16-Docosapentenoyl Coenzyme A → acetyl-CoA + H+ + NADH + 5,8,11,14-Eicosatetraenoyl Coenzyme A | peroxisome | - | (hsd17b4 or LOC112264155) and acaa1 and ehhadh | 20064629
Fatty Acid Beta Oxidation (C20:4->C20:5), Peroxisomal | O2 + 5,8,11,14-Eicosatetraenoyl Coenzyme A → H2O2 + 2,5,8,11,14-Eicosapentaenoyl Coenzyme A | peroxisome | - | ENSOTSG00005000194 or acox1 or ENSOTSG00005029579 | 18536048, 17458872
Fatty Acid Beta Oxidation (C20:5->C18:4), Peroxisomal | CoA + H2O + NAD+ + 2,5,8,11,14-Eicosapentaenoyl Coenzyme A → acetyl-CoA + H+ + NADH + 3,6,9,12-Octadecatetraenoyl Coenzyme A | peroxisome | - | (hsd17b4 or LOC112264155) and acaa1 and ehhadh | 20064629
Isomerization (C18:4), Peroxisomal | 3,6,9,12-Octadecatetraenoyl Coenzyme A → 2,6,9,12-Octadecatetraenoyl Coenzyme A | peroxisome | - | LOC112228024 or ehhadh or LOC112215615 | 2303409, 10419495
Fatty Acid Beta Oxidation (C18:4->C16:3), Peroxisomal | CoA + H2O + NAD+ + 2,6,9,12-Octadecatetraenoyl Coenzyme A → acetyl-CoA + H+ + NADH + 4,7,10-Hexadecatrienoyl Coenzyme A | peroxisome | - | (hsd17b4 or LOC112264155) and acaa1 and ehhadh | 20064629
Fatty Acid Beta Oxidation (C16:3->C16:4), Peroxisomal | O2 + 4,7,10-Hexadecatrienoyl Coenzyme A → H2O2 + 2,4,7,10-Hexadecatetraenoyl Coenzyme A | peroxisome | - | ENSOTSG00005000194 or acox1 or ENSOTSG00005029579 | 18536048, 17458872
Fatty Acid Beta Oxidation (C16:4->C16:3), Peroxisomal | H+ + NADPH + 2,4,7,10-Hexadecatetraenoyl Coenzyme A → NADP+ + 3,7,10-Hexadecatrienoyl Coenzyme A | peroxisome | - | decr2 | 11514237
Isomerization (C16:3), Peroxisomal | 3,7,10-Hexadecatrienoyl Coenzyme A → 2,7,10-Hexadecatrienoyl Coenzyme A | peroxisome | - | LOC112228024 or ehhadh or LOC112215615 | 2303409, 10419495
Fatty Acid Beta Oxidation (C16:3->C14:2), Peroxisomal | CoA + H2O + NAD+ + 2,7,10-Hexadecatrienoyl Coenzyme A → acetyl-CoA + H+ + NADH + 5,8-Tetradecadienoyl Coenzyme A | peroxisome | - | (hsd17b4 or LOC112264155) and acaa1 and ehhadh | 20558530
Fatty Acid Beta Oxidation (C14:2->C12:2), Peroxisomal | CoA + H2O + NAD+ + O2 + 5,8-Tetradecadienoyl Coenzyme A → acetyl-CoA + H+ + H2O2 + NADH + 3,6-Dodecadienoyl Coenzyme A | peroxisome | - | (hsd17b4 or LOC112264155) and (ENSOTSG00005000194 or acox1 or ENSOTSG00005029579) and acaa1 and ehhadh | 20558530
Isomerization (C12:2), Peroxisomal | 3,6-Dodecadienoyl Coenzyme A → 2,6-Dodecadienoyl Coenzyme A | peroxisome | - | LOC112228024 or ehhadh or LOC112215615 | 2303409, 10419495
Fatty Acid Beta Oxidation (C12:2->C10:1), Peroxisomal | CoA + H2O + NAD+ + 2,6-Dodecadienoyl Coenzyme A → 4-cis-decenoyl-CoA + acetyl-CoA + H+ + NADH | peroxisome | - | (hsd17b4 or LOC112264155) and acaa1 and ehhadh | 20558530
RE1519X | 4-cis-decenoyl-CoA + FAD → 2-trans-4-cis-decadienoyl-CoA + FADH2 | peroxisome | 1.3.99.13 | ENSOTSG00005000194 or acox1 or ENSOTSG00005029579 or acox3 | 10407780, 11356167, 8973539
Fatty Acid Beta Oxidation (C10:2->C10:1), Peroxisomal | 2-trans-4-cis-decadienoyl-CoA + H+ + NADPH → NADP+ + trans-3-decenoyl-CoA | peroxisome | - | decr2 | 11514237
Fatty Acid Beta Oxidation (C10:1->C10:2), Peroxisomal | 4-cis-decenoyl-CoA + O2 → 2-trans-4-cis-decadienoyl-CoA + H2O2 | peroxisome | - | ENSOTSG00005000194 or acox1 or ENSOTSG00005029579 | 18536048, 17458872
Beta Oxidation of Long Chain Fatty Acid | (6Z,9Z,12Z,15Z,18Z,21Z)-tetracosahexaenoyl-CoA + CoA + H2O + NAD+ + O2 → (4Z,7Z,10Z,13Z,16Z,19Z)-docosahexaenoyl-CoA + acetyl-CoA + H+ + H2O2 + NADH | peroxisome | 4.2.1.74 | ((hsd17b4 or LOC112264155) and (ENSOTSG00005000194 or acox1 or ENSOTSG00005029579) and acaa1) or ((ENSOTSG00005000194 or acox1 or ENSOTSG00005029579) and acaa1 and ehhadh) | -
Beta Oxidation of Long Chain Fatty Acid | (4Z,7Z,10Z,13Z,16Z,19Z)-docosahexaenoyl-CoA + CoA + H2O + NAD+ → acetyl-CoA + H+ + NADH + (5Z,8Z,11Z,14Z,17Z)-eicosapentaenoyl-CoA | peroxisome | 4.2.1.74 | ((hsd17b4 or LOC112264155) and (ENSOTSG00005000194 or acox1 or ENSOTSG00005029579) and acaa1) or ((ENSOTSG00005000194 or acox1 or ENSOTSG00005029579) and acaa1 and ehhadh) | -
Beta Oxidation of Long Chain Fatty Acid | CoA + H2O + hexacosanoyl-CoA + NAD+ + O2 → acetyl-CoA + H+ + H2O2 + NADH + tetracosanoyl-CoA | peroxisome | 4.2.1.74 | ((hsd17b4 or LOC112264155) and (ENSOTSG00005000194 or acox1 or ENSOTSG00005029579) and acaa1) or ((ENSOTSG00005000194 or acox1 or ENSOTSG00005029579) and acaa1 and ehhadh) | -
Beta Oxidation of Long Chain Fatty Acid | 2 CoA + 2 H2O + 2 NAD+ + 2 O2 + tetracosanoyl-CoA → 2 acetyl-CoA + eicosanoyl-CoA + 2 H+ + 2 H2O2 + 2 NADH | peroxisome | 4.2.1.74 | ((hsd17b4 or LOC112264155) and (ENSOTSG00005000194 or acox1 or ENSOTSG00005029579) and acaa1) or ((ENSOTSG00005000194 or acox1 or ENSOTSG00005029579) and acaa1 and ehhadh) | -
Beta Oxidation of Long Chain Fatty Acid | CoA + eicosanoyl-CoA + H2O + NAD+ + O2 → acetyl-CoA + H+ + H2O2 + NADH + stearoyl-CoA | peroxisome | 4.2.1.74 | ((hsd17b4 or LOC112264155) and (ENSOTSG00005000194 or acox1 or ENSOTSG00005029579) and acaa1) or ((ENSOTSG00005000194 or acox1 or ENSOTSG00005029579) and acaa1 and ehhadh) | -

Subsystem: Fatty acid oxidation